Organism: Mus musculus (translated from human by orthology)

Regulation collected from pathway and interaction resources:
1. Signalling regulators without a cited paper, each acts on [this gene product]: Crebbp [iPTMnet]
2. Ar (Androgen receptor) regulates transcription of [this gene product] [HTRIdb; PMID 20610535]
3. Ctcf (Transcriptional repressor CTCF) induces transcription of [this gene product] [ExTRI, PAZAR, TRRUST, DoRothEA confidence A; PMID 21689595]
4. Foxa1 (Hepatocyte nuclear factor 3-alpha) regulates transcription of [this gene product] [PAZAR, ReMap, DoRothEA confidence B; PMID 21572391]
5. Foxp3 (Forkhead box protein P3) regulates transcription of [this gene product] [HTRIdb; PMID 20554955]
6. Binding partners, no direction known: Cep72 [InnateDB, Lit-BM-17; PMID 21078624]; Gm49486 [HPRD, SPIKE; PMID 16713569]; Kat2a [HPRD, SPIKE; PMID 15115762, 17145710]; Ltbp4 [InnateDB, Lit-BM-17; PMID 21078624]; Megf8 [InnateDB, Lit-BM-17; PMID 21078624]; Noc2l [InnateDB, Lit-BM-17; PMID 21078624]; Nup62 [InnateDB, Lit-BM-17; PMID 21078624]; Psmc1 [HPRD, Lit-BM-17, SPIKE; PMID 11734547, 16713569]; Rad23a [HPRD, SPIKE; PMID 16713569]; Sorbs1 [IntAct, Lit-BM-17; PMID 23892081]; Taf10 [HPRD, IntAct, SPIKE; PMID 15115762, 17145710]; Trp53bp2 [HPRD, SPIKE; PMID 16713569]

Target: Atxn7
Identifier: A0A286YDW9